L-arginine biosynthesis in Streptomyces caelestis

Class: Amino-acid biosynthesis. Proteins placed by automatic annotation (unreviewed entries).

Sub-pathway: N(2)-acetyl-L-ornithine from L-glutamate
Step 1 of 4: amino-acid N-acetyltransferase (EC 2.3.1.1); glutamate N-acetyltransferase (EC 2.3.1.35). Genes: argJ (HDA41_001524, A0A7W9H0T4)
  L-glutamate + acetyl-CoA = N-acetyl-L-glutamate + CoA + H(+) [RHEA:24292]
  N(2)-acetyl-L-ornithine + L-glutamate = N-acetyl-L-glutamate + L-ornithine [RHEA:15349]
Step 2 of 4: acetylglutamate kinase (EC 2.7.2.8). Genes: argB (ADK41_33415, A0A0M8QLX8), argB (HDA41_001523, A0A7W9LRN5), argB (HDA41_007193, A0A7W9LX15)
  N-acetyl-L-glutamate + ATP = N-acetyl-L-glutamyl 5-phosphate + ADP [RHEA:14629]
Step 3 of 4: N-acetyl-gamma-glutamyl-phosphate reductase (EC 1.2.1.38). Genes: argC (ADK41_33405, A0A0M9X5S9), argC (HDA41_001525, A0A7W9H1A1)
  N-acetyl-L-glutamate 5-semialdehyde + phosphate + NADP(+) = N-acetyl-L-glutamyl 5-phosphate + NADPH + H(+) [RHEA:21588]
Step 4 of 4: acetylornithine transaminase (EC 2.6.1.11). Genes: argD (ADK41_33420, A0A0M8QGF4), argD (HDA41_001522, A0A7W9LRJ5)
  N(2)-acetyl-L-ornithine + 2-oxoglutarate = N-acetyl-L-glutamate 5-semialdehyde + L-glutamate [RHEA:18049]

Sub-pathway: carbamoyl phosphate from bicarbonate
Step 1 of 1: carbamoyl-phosphate synthase (glutamine-hydrolyzing) (EC 6.3.5.5). Genes: carA (ADK41_37875, A0A0M8QCN7), carA (HDA41_001418, A0A7W9LRK5)
  hydrogencarbonate + L-glutamine + 2 ATP + H2O = carbamoyl phosphate + L-glutamate + 2 ADP + phosphate + 2 H(+) [RHEA:18633]
  L-glutamine + H2O = L-glutamate + NH4(+) [RHEA:15889]
Step 1 of 1: carbamoyl-phosphate synthase (glutamine-hydrolyzing) (EC 6.3.5.5); carbamoyl-phosphate synthase (ammonia) (EC 6.3.4.16). Genes: carB (ADK41_37870, A0A0M8QIX3), carB (HDA41_001417, A0A7W9LRF0)
  hydrogencarbonate + L-glutamine + 2 ATP + H2O = carbamoyl phosphate + L-glutamate + 2 ADP + phosphate + 2 H(+) [RHEA:18633]
  hydrogencarbonate + NH4(+) + 2 ATP = carbamoyl phosphate + 2 ADP + phosphate + 2 H(+) [RHEA:18029]

Sub-pathway: L-arginine from L-ornithine and carbamoyl phosphate
Step 2 of 3: argininosuccinate synthase (EC 6.3.4.5). Genes: argG (ADK41_38335, A0A0N0S4Z9), argG (HDA41_001514, A0A7W9H0M7), argG (HDA41_006386, A0A7W9HA09)
  L-citrulline + L-aspartate + ATP = 2-(N(omega)-L-arginino)succinate + AMP + diphosphate + H(+) [RHEA:10932]
Step 3 of 3: argininosuccinate lyase (EC 4.3.2.1). Genes: argH (HDA41_001513, A0A7W9H0Q6)
  2-(N(omega)-L-arginino)succinate = fumarate + L-arginine [RHEA:24020]

Not placed at a step:
Other members. Genes: argR (ADK41_33425, A0A0M8QK77), ADK41_27025 (A0A0M9X6U8), HDA41_006483 (A0A7W9HAR2), argR (HDA41_001521, A0A7W9LRQ2)
